EMBL GEMs Aerococcus urinae CCUG36881: Alternate Carbon Metabolism
Organism: Aerococcus urinae CCUG36881
64 reactions and 46 genes.
The model file names no subsystems; reactions are grouped by the subsystem or pathway that their identifiers have in BiGG, VMH, KEGG or MetaCyc, so a group may be only a fragment of its pathway.

1. Arabinose-5-phosphate isomerase (A5PISO), EC 5.3.1.13
   D-Ribulose 5-phosphate <=> D-Arabinose 5-phosphate  (cytosol)
   Genes: AWM73_RS08090

2. N-acetylmuramate 6-phosphate hydrolase (ACM6PH), EC 4.2.1.126
   N-acetylmuramate 6-phosphate + H2O => N-Acetyl-D-glucosamine 6-phosphate + D-Lactate  (cytosol)
   Genes: murQ

3. N-acetylglucosamine-6-phosphate deacetylase (AGDC), EC 3.5.1.25
   N-Acetyl-D-glucosamine 6-phosphate + H2O => Acetate + D-Glucosamine 6-phosphate  (cytosol)
   Genes: WP_076340225.1

4. Glucosamine-6-phosphate deaminase (G6PDA), EC 3.5.99.6
   D-Glucosamine 6-phosphate + H2O => D-Fructose 6-phosphate + Ammonium  (cytosol)
   Genes: nagB

5. D-fructose 6-phosphate phosphatase (F6PP)
   D-Fructose 6-phosphate + H2O => D-Fructose + Phosphate  (cytosol)
   Genes: AWM73_RS00205

6. Hexokinase (D-fructose:ATP) (HEX7), EC 2.7.1.4
   ATP + D-Fructose => ADP + D-Fructose 6-phosphate + H+  (cytosol)

7. Mannitol-1-phosphate 5-dehydrogenase (M1PD), EC 1.1.1.17
   D-Mannitol 1-phosphate + NAD+ <=> D-Fructose 6-phosphate + H+ + NADH  (cytosol)
   Genes: AWM73_RS00990

8. N-acetylmannosamine 6-phosphate epimerase (AMANAPEr), EC 5.1.3.9
   N-Acetyl-D-mannosamine 6-phosphate <=> N-Acetyl-D-glucosamine 6-phosphate  (cytosol)
   Genes: AWM73_RS05990

9. N-Acetylneuraminate lyase (ACNML), EC 4.1.3.3
   N-Acetylneuraminate => N-Acetyl-D-mannosamine + Pyruvate  (cytosol)

10. N-acetyl-D-mannosamine kinase (AMANK), EC 2.7.1.60
   N-Acetyl-D-mannosamine + ATP => N-Acetyl-D-mannosamine 6-phosphate + ADP + H+  (cytosol)
   Genes: hprK

11. Adenosine hydrolase (ADNUC), EC 3.2.2.8
   Adenosine + H2O => Adenine + D-Ribose  (cytosol)
   Genes: rihC

12. Ribokinase (RBK), EC 2.7.1.15
   ATP + D-Ribose => ADP + H+ + Alpha-D-Ribose 5-phosphate  (cytosol)
   Genes: AWM73_RS05235 or AWM73_RS08355

13. Ribose 5-phosphate phosphatase (R5PP)
   H2O + Alpha-D-Ribose 5-phosphate => Phosphate + D-Ribose  (cytosol)
   Genes: AWM73_RS00205

14. Alcohol dehydrogenase (glycerol) (ALCD19), EC 1.1.1.72
   D-Glyceraldehyde + H+ + NADH <=> Glycerol + NAD+  (cytosol)

15. Glycerol kinase (GLYK), EC 2.7.1.30
   ATP + Glycerol => ADP + Glycerol 3-phosphate + H+  (cytosol)
   Genes: glpK

16. Glycerol-3-phosphate dehydrogenase (NADP) (G3PD2), EC 1.1.1.94
   Glycerol 3-phosphate + NADP+ <=> Dihydroxyacetone phosphate + H+ + NADPH  (cytosol)
   Genes: AWM73_RS07750

17. Tagatose-bisphosphate aldolase (TGBPA), EC 4.1.2.40
   D-Tagatose 1,6-biphosphate <=> Dihydroxyacetone phosphate + Glyceraldehyde 3-phosphate  (cytosol)

18. Glycerol-3-phosphatase (G3PT), EC 3.1.3.21
   Glycerol 3-phosphate + H2O => Glycerol + Phosphate  (cytosol)
   Genes: AWM73_RS00205

19. Alcohol dehydrogenase (butanol) (ALCD4), EC 1.1.1, 1.1.1.-
   NAD+ + Butanol <=> Butanal + H+ + NADH  (cytosol)
   Genes: AWM73_RS02295

20. L-fucose isomerase (ARABDI), EC 5.3.1.3
   D Arabinose <=> D-Ribulose  (cytosol)
   Genes: mutS

21. Arginine deiminase (ARGDr), EC 3.5.3.6
   L-Arginine + H2O => L-Citrulline + Ammonium  (cytosol)
   Genes: AWM73_RS01215

22. Cytidine hydrolase (CYTDH), EC 3.2.2.8
   Cytidine + H2O => Cytosine + D-Ribose  (cytosol)
   Genes: AWM73_RS01380 or AWM73_RS06430 or rihC

23. 2-dehydro-3-deoxygluconokinase (DDGLK), EC 2.7.1.45
   2-Dehydro-3-deoxy-D-gluconate + ATP => 2-Dehydro-3-deoxy-D-gluconate 6-phosphate + ADP + H+  (cytosol)
   Genes: AWM73_RS07505

24. Deoxyribokinase (DRBK), EC 2.7.1.15
   ATP + Deoxyribose => 2-Deoxy-D-ribose 5-phosphate + ADP + H+  (cytosol)
   Genes: AWM73_RS05235 or AWM73_RS08355

25. Deoxyribose-phosphate aldolase (DRPA), EC 4.1.2.4
   2-Deoxy-D-ribose 5-phosphate => Acetaldehyde + Glyceraldehyde 3-phosphate  (cytosol)
   Genes: deoC or WP_060778839.1

26. Fatty acid oxidation (Butanoyl-CoA ) (FAO4)
   Butanoyl-CoA + FAD + H2O + NAD+ => Acetoacetyl-CoA + FADH2 + H+ + NADH  (cytosol)

27. Beta-fructofuranosidase (FFSD), EC 3.2.1.26
   H2O + Sucrose 6-phosphate => D-Fructose + D-Glucose 6-phosphate  (cytosol)
   Genes: AWM73_RS06395 or WP_082702819.1

28. Phosphoglucomutase (PGMT), EC 5.4.2.5
   D-Glucose 1-phosphate <=> D-Glucose 6-phosphate  (cytosol)
   Genes: glmM or AWM73_RS03780 or AWM73_RS07900

29. Formyl-CoA Transferase (FORCT), EC 2.8.3.16
   Formyl-CoA + Oxalate <=> Formate + Oxalyl-CoA  (cytosol)
   Genes: WP_082702830.1

30. Fructose-1-phosphate kinase (FRUK), EC 2.7.1.56
   ATP + D-Fructose 1-phosphate => ADP + D-Fructose 1,6-bisphosphate + H+  (cytosol)
   Genes: pfkB

31. Galactitol-1-phosphate dehydrogenase (GLTPD), EC 1.1.1.251, 1.1.1.
   Galactitol 1-phosphate + NAD+ <=> H+ + NADH + D-Tagatose 6-phosphate  (cytosol)

32. Phosphofructokinase (PFK_2), EC 2.7.1.56
   ATP + D-Tagatose 6-phosphate => ADP + H+ + D-Tagatose 1,6-biphosphate  (cytosol)
   Genes: pfkA or AWM73_RS08335

33. Hydroxypyruvate reductase (NADH) (HPYRRx), EC 1.1.1.81
   H+ + Hydroxypyruvate + NADH => (R)-Glycerate + NAD+  (cytosol)
   Genes: AWM73_RS06380

34. Lactaldehyde dehydrogenase (LCADi), EC 1.2.1.22
   H2O + L-Lactaldehyde + NAD+ => 2 H+ + L-Lactate + NADH  (cytosol)
   Genes: AWM73_RS02295

35. Lacaldehyde reductase (S-propane-1,2-diol forming) (LCARS), EC 1.1.1.77
   H+ + L-Lactaldehyde + NADH <=> (S)-Propane-1,2-diol + NAD+  (cytosol)
   Genes: fucO

36. Ring 1,2-phenylacetyl-CoA epoxidase (NADPH) (PACCOAE)
   H+ + NADPH + O2 + Phenylacetyl-CoA => H2O + NADP+ + Ring 1,2-epoxyphenylacetyl-CoA  (cytosol)

37. Ring 1,2-epoxyphenylacetyl-CoA isomerase (oxepin-CoA forming) (REPHACCOAI)
   Ring 1,2-epoxyphenylacetyl-CoA <=> 2-oxepin-2(3H)-ylideneacetyl-CoA  (cytosol)
   Genes: AWM73_RS08285

38. Oxepin-CoA hydrolase/ 3-oxo-5,6-dehydrosuberyl-CoA semialdehyde dehydrogenase (NADP+) (OXCOAHDH)
   2-oxepin-2(3H)-ylideneacetyl-CoA + 2 H2O + NADP+ => 3-oxo-5,6-dehydrosuberyl-CoA + 2 H+ + NADPH  (cytosol)

39. 3-oxo-5,6-dehydrosuberyl-CoA thiolase (OXDHCOAT), EC 2.3.1.223
   3-oxo-5,6-dehydrosuberyl-CoA + CoA => 2,3-dehydroadipyl-CoA + Acetyl-CoA  (cytosol)
   Genes: AWM73_RS04105 and AWM73_RS08285

40. 2,3-dehydroadipyl-CoA hydratase (DHACOAH), EC 4.2.1.17
   2,3-dehydroadipyl-CoA + H2O <=> (3S)-3-Hydroxyadipyl-CoA  (cytosol)
   Genes: AWM73_RS04080

41. 3-hydroxyadipyl-CoA dehydrogenase (NAD+) (HADPCOADH3), EC 1.1.1.35
   (3S)-3-Hydroxyadipyl-CoA + NAD+ <=> H+ + NADH + 3-Oxoadipyl-CoA  (cytosol)

42. Phosphoglycolate phosphatase (PGLYCP), EC 3.1.3.18
   2-Phosphoglycolate + H2O => Glycolate + Phosphate  (cytosol)
   Genes: AWM73_RS03780

43. Phosphomannomutase (PMANM), EC 5.4.2.8
   D-Mannose 1-phosphate <=> D-Mannose 6-phosphate  (cytosol)
   Genes: AWM73_RS07720

44. Mannose 6-phosphate phosphatase (MN6PP)
   H2O + D-Mannose 6-phosphate => D-Mannose + Phosphate  (cytosol)
   Genes: AWM73_RS00205 or AWM73_RS03530

45. Hexokinase (D-mannose:ATP) (HEX4), EC 2.7.1.7
   ATP + D-Mannose => ADP + H+ + D-Mannose 6-phosphate  (cytosol)

46. Pyruvate synthase (POR3b)
   2-Oxobutanoate + CoA + Ferredoxin (oxidized form 4:2) <=> CO2 + H+ + Propanoyl-CoA + Ferredoxin (reduced form 4:2)  (cytosol)

47. 4-methyl-2-oxopentaoate dehydrogenase (ferredoxin) (VOR1b)
   4-Methyl-2-oxopentanoate + CoA + Ferredoxin (oxidized form 4:2) <=> CO2 + H+ + Isovaleryl-CoA + Ferredoxin (reduced form 4:2)  (cytosol)

48. 3-methyl-2-oxobutanoate dehydrogenase (ferredoxin) (VOR2b)
   3-Methyl-2-oxobutanoate + CoA + Ferredoxin (oxidized form 4:2) <=> CO2 + H+ + Isobutyryl-CoA + Ferredoxin (reduced form 4:2)  (cytosol)

49. Phosphate acetyltransferase (PTA2), EC 2.3.1.8
   Phosphate + Propanoyl-CoA => CoA + Propanoyl phosphate  (cytosol)
   Genes: pta

50. Propionate kinase (PPAKr), EC 2.7.2.15
   ADP + Propanoyl phosphate <=> ATP + Propionate (n-C3:0)  (cytosol)
   Genes: AWM73_RS04995

51. Acetate-CoA ligase (ADP-forming) (ACCOAL), EC 6.2.1.13
   ATP + CoA + Propionate (n-C3:0) => ADP + Phosphate + Propanoyl-CoA  (cytosol)

52. Sucrose hydrolyzing enzyme (SUCR), EC 3.2.1.48
   H2O + Sucrose => D-Fructose + D-Glucose  (cytosol)
   Genes: AWM73_RS06395 or WP_082702819.1

53. Trehalose-6-phosphate hydrolase (TRE6PH), EC 3.2.1.93
   H2O + Alpha,alpha'-Trehalose 6-phosphate => D-Glucose 6-phosphate + D-Glucose  (cytosol)
   Genes: AWM73_RS07620

54. UDPglucose 4-epimerase (UDPG4E), EC 5.1.3.2
   UDPglucose <=> UDPgalactose  (cytosol)
   Genes: WP_060778420.1 or AWM73_RS05410 or galE

55. UDPglucose--hexose-1-phosphate uridylyltransferase (UGLT), EC 2.7.7.12
   Alpha-D-Galactose 1-phosphate + UDPglucose <=> D-Glucose 1-phosphate + UDPgalactose  (cytosol)
   Genes: AWM73_RS06405

56. Maltodextrin phosphorylase (maltopentaose) (MLTP1), EC 2.4.1.1
   Maltopentaose + Phosphate <=> D-Glucose 1-phosphate + Maltotetraose  (cytosol)
   Genes: glgP

57. Maltodextrin phosphorylase (maltohexaose) (MLTP2), EC 2.4.1.1
   Maltohexaose + Phosphate <=> D-Glucose 1-phosphate + Maltopentaose  (cytosol)
   Genes: glgP

58. Maltodextrin phosphorylase (maltoheptaose) (MLTP3), EC 2.4.1.1
   Maltoheptaose + Phosphate <=> D-Glucose 1-phosphate + Maltohexaose  (cytosol)
   Genes: glgP

59. Amylomaltase (maltohexaose) (AMALT4), EC 2.4.1.25
   Maltose + Maltohexaose => D-Glucose + Maltoheptaose  (cytosol)
   Genes: malQ

60. Amylomaltase (maltopentaose) (AMALT3), EC 2.4.1.25
   Maltose + Maltopentaose => D-Glucose + Maltohexaose  (cytosol)
   Genes: malQ

61. Amylomaltase (maltotetraose) (AMALT2), EC 2.4.1.25
   Maltose + Maltotetraose => D-Glucose + Maltopentaose  (cytosol)
   Genes: malQ

62. Maltodextrin glucosidase (maltotetraose) (MLTG2)
   H2O + Maltotetraose => D-Glucose + Maltotriose  (cytosol)

63. Amylomaltase (maltotriose) (AMALT1), EC 2.4.1.25
   Maltose + Maltotriose => D-Glucose + Maltotetraose  (cytosol)
   Genes: malQ

64. Uridine hydrolase (URIH), EC 3.2.2.3
   H2O + Uridine => D-Ribose + Uracil  (cytosol)
   Genes: AWM73_RS01380 or AWM73_RS06430 or rihC